Pathway: Homologous recombination - Streptomyces castrisilvae
KEGG pathway scat03440
Organism: Streptomyces castrisilvae (Prokaryotes > Bacteria > Actinomycetota > Streptomyces)
Derived from the reference map by orthology, which does not show that the pathway is active here.
Only part of this genome's gene assignments is listed here.
Class: Genetic Information Processing > Replication and repair

Homologous recombination (HR) is essential for the accurate repair of DNA double-strand breaks (DSBs), potentially lethal lesions. HR takes place in the late S-G2 phase of the cell cycle and involves the generation of a single-stranded region of DNA, followed by strand invasion, formation of a Holliday junction, DNA synthesis using the intact strand as a template, branch migration and resolution. It is investigated that RecA/Rad51 family proteins play a central role. The breast cancer susceptibility protein Brca2 and the RecQ helicase BLM (Bloom syndrome mutated) are tumor suppressors that maintain genome integrity, at least in part, through HR.

Genes
* ruvC (P8A18_04465): crossover junction endodeoxyribonuclease RuvC [K01159; EC 3.1.21.10]
* dnaB (P8A18_16610): replicative DNA helicase [K02314; EC 5.6.2.3]
* dnaG (P8A18_09540): DNA primase [K02316; EC 2.7.7.101]
* polA (P8A18_07045): DNA polymerase I [K02335; EC 2.7.7.7]
* dnaE (P8A18_07455): DNA polymerase III subunit alpha [K02337; EC 2.7.7.7]
* dnaN (P8A18_15225): DNA polymerase III subunit beta [K02338; EC 2.7.7.7]
* dnaN (P8A18_16445): DNA polymerase III subunit beta [K02338; EC 2.7.7.7]
* holA (P8A18_09870): DNA polymerase III subunit delta [K02340; EC 2.7.7.7]
* P8A18_27740: 3'-5' exonuclease [K02342; EC 2.7.7.7]
* ruvB (P8A18_04455): holliday junction DNA helicase RuvB [K03551; EC 5.6.2.4]
* recA (P8A18_25885): recombination protein RecA [K03553]
* recX (P8A18_25890): regulatory protein [K03565]
* recO (P8A18_09695): DNA repair protein RecO (recombination protein O) [K03584]
* recF (P8A18_16435): DNA replication and repair protein RecF [K03629]
* recN (P8A18_05940): DNA repair protein RecN (Recombination protein N) [K03631]
* recQ (P8A18_20280): DNA helicase RecQ [K03654; EC 5.6.2.4]
* recG (P8A18_25190): ATP-dependent DNA helicase RecG [K03655; EC 5.6.2.4]
* pcrA (P8A18_21290): DNA helicase PcrA [K03657; EC 5.6.2.4]
